# Alistipes communis CIP112231

Carbohydrate-active enzymes of this genome, by CAZy family (locus or protein name [GenBank protein]).
Taxonomy ID: 2585118
Lineage: cellular organisms; Bacteria; Pseudomonadati; FCB group; Bacteroidota/Chlorobiota group; Bacteroidota; Bacteroidia; Bacteroidales; Rikenellaceae; Alistipes
Glycoside Hydrolases (GH) in 55 proteins; GlycosylTransferases (GT) in 31 proteins; Carbohydrate Esterases (CE) in 2 proteins; Carbohydrate-Binding Modules (CBM) in 6 proteins

GH2
  ACH3TN_03670 [XJR75268.1]
  ACH3TN_02440 [XJR75038.1]
  ACH3TN_02070 [XJR74969.1]
  ACH3TN_06225 [XJR75754.1]
  ACH3TN_03455 (fragment) [XJR75227.1]
  ACH3TN_07340 [XJR73311.1]
  ACH3TN_10785 (fragment) [XJR73974.1]
  ACH3TN_00275 [XJR74633.1]
GH3
  ACH3TN_02330 [XJR75017.1]
  ACH3TN_00285 [XJR74635.1]
  ACH3TN_07775 (BglX) [XJR73395.1]
  ACH3TN_08475 [XJR73525.1]
GH13
  ACH3TN_10610 [XJR73940.1]
  ACH3TN_09935 [XJR73807.1]
GH15
  ACH3TN_02080 [XJR74971.1]
GH16
  ACH3TN_00280 [XJR74634.1]
  ACH3TN_00310 [XJR74640.1]
  ACH3TN_00315 [XJR74641.1]
GH20
  ACH3TN_02420 [XJR75034.1]
  ACH3TN_05475 [XJR75608.1]
  ACH3TN_13595 [XJR74501.1]
  ACH3TN_00305 [XJR74639.1]
GH23
  ACH3TN_03435 [XJR75223.1]
GH23+CBM50
  ACH3TN_02120 [XJR74979.1]
GH24
  ACH3TN_12985 [XJR74387.1]
GH26
  ACH3TN_05750 [XJR75662.1]
  ACH3TN_05755 [XJR75663.1]
GH27
  ACH3TN_01585 [XJR74877.1]
GH37
  ACH3TN_05760 [XJR75664.1]
GH38
  ACH3TN_04340 [XJR75397.1]
  ACH3TN_08530 [XJR73536.1]
GH39
  ACH3TN_02505 [XJR75050.1]
GH57
  ACH3TN_07225 [XJR73288.1]
GH73
  ACH3TN_09445 [XJR73712.1]
  ACH3TN_05240 (fragment) [XJR75564.1]
GH78
  ACH3TN_02065 [XJR74968.1]
  ACH3TN_08540 [XJR73538.1]
GH92
  ACH3TN_11085 [XJR74032.1]
GH97
  ACH3TN_05725 [XJR75657.1]
  ACH3TN_10630 [XJR73944.1]
GH106
  ACH3TN_09565 [XJR73736.1]
  ACH3TN_02825 [XJR75109.1]
GH108
  ACH3TN_08120 [XJR73459.1]
GH109
  ACH3TN_03910 [XJR75315.1]
GH123
  ACH3TN_03680 [XJR75270.1]
  ACH3TN_07380 [XJR73319.1]
GH130
  ACH3TN_05730 [XJR75658.1]
GH133
  ACH3TN_07235 [XJR73290.1]
GH144
  ACH3TN_07770 [XJR73394.1]
  ACH3TN_07780 [XJR75923.1]
GH171
  ACH3TN_01535 [XJR74867.1]
GH182
  ACH3TN_06715 [XJR75845.1]
GHnc
  ACH3TN_04285 [XJR75386.1]
GT2
  ACH3TN_06710 [XJR75844.1]
  ACH3TN_06705 [XJR75843.1]
  ACH3TN_12230 [XJR74244.1]
  ACH3TN_07275 [XJR73298.1]
  ACH3TN_08395 [XJR73511.1]
  ACH3TN_03110 [XJR75163.1]
  ACH3TN_07270 [XJR73297.1]
  ACH3TN_10975 [XJR74011.1]
  ACH3TN_03935 [XJR75320.1]
  ACH3TN_10970 [XJR74010.1]
  ACH3TN_11180 [XJR74050.1]
GT3+GT35
  ACH3TN_07240 (GlgP) [XJR73291.1]
GT4
  ACH3TN_07230 [XJR73289.1]
  ACH3TN_12235 [XJR74245.1]
  ACH3TN_11240 [XJR74062.1]
  ACH3TN_03095 [XJR75160.1]
  ACH3TN_03065 [XJR75156.1]
  ACH3TN_03100 [XJR75161.1]
GT5
  ACH3TN_06765 (fragment) [XJR75855.1]
GT9
  ACH3TN_09455 [XJR73714.1]
GT19
  ACH3TN_07180 (LpxB) [XJR73280.1]
GT20
  ACH3TN_02075 [XJR74970.1]
GT28
  ACH3TN_06315 (MurG) [XJR75772.1]
GT30
  ACH3TN_01870 [XJR74933.1]
GT51
  ACH3TN_03580 (PbpC) [XJR75251.1]
  ACH3TN_09390 [XJR73701.1]
GT119
  ACH3TN_07045 [XJR73254.1]
  ACH3TN_04705 (RodA) [XJR75467.1]
GTnc
  ACH3TN_06695 [XJR75841.1]
  ACH3TN_06565 [XJR75919.1]
CE4
  ACH3TN_09345 [XJR73692.1]
CE11
  ACH3TN_09955 [XJR73811.1]
CBM20+CBM20+GH77
  ACH3TN_12255 [XJR74249.1]
CBM32
  ACH3TN_02465 [XJR75042.1]
CBM48+GH13
  ACH3TN_00940 [XJR74755.1]
CBM50
  ACH3TN_13910 [XJR74558.1]
CBM50+CBM50+CBM50
  ACH3TN_13400 [XJR74463.1]